Organism: Avicennia marina
Source: MapMan bin assignment (PLAZA 5.0)

Genes assigned to this bin (1):
- MSTRG.18869

MapMan bin: Secondary metabolism > phenolics > coumarin biosynthesis > coumarin synthase (COSY)
Identifier: 9.2.3.1
Parent bin: Secondary metabolism > phenolics > coumarin biosynthesis
